Pyrimidine salvage in Ethanoligenens harbinense YUAN-3

Genome GCF_000178115.2 (Clostridia); 6 of 11 orthologous groups present.

- Cdd, Cytidine deaminase (COG0295; EC 3.5.4.5): ETHHA_RS08260 (WP_013485528.1, 137 aa)
  (1) cytidine + H2O + H(+) = uridine + NH4(+). (2) 2'-deoxycytidine + H2O + H(+) = 2'-deoxyuridine + NH4(+)
- Upp, Uracil phosphoribosyltransferase (COG0035; EC 2.4.2.9): ETHHA_RS08615 (WP_013485589.1, 210 aa)
  UMP + diphosphate = 5-phospho-alpha-D-ribose 1-diphosphate + uracil
- PyrR, Uracil phosphoribosyltransferase (COG2065; EC 2.4.2.9): ETHHA_RS00070 (WP_013483985.1, 184 aa)
  UMP + diphosphate = 5-phospho-alpha-D-ribose 1-diphosphate + uracil
- Udk, Uridine kinase (COG0572; EC 2.7.1.48): ETHHA_RS01770 (WP_013484310.1, 341 aa)
  (1) uridine + ATP = UMP + ADP + H(+). (2) cytidine + ATP = CMP + ADP + H(+)
- NrdA, Ribonucleotide reductase alpha subunit (COG0209; EC 1.17.4.1): ETHHA_RS01180 (WP_278244180.1, 804 aa)
  a 2'-deoxyribonucleoside 5'-diphosphate + [thioredoxin]-disulfide + H2O = a ribonucleoside 5'-diphosphate + [thioredoxin]-dithiol
- Udp, Uridine phosphorylase (COG2820; EC 2.4.2.3): ETHHA_RS10270 (WP_041686817.1, 253 aa)
  uridine + phosphate = alpha-D-ribose 1-phosphate + uracil
Not found in this genome: SsnA (COG0402), DeoA (COG0213), NrdB (COG0208), Tdk (COG1435), URH1 (COG1957)
